MapMan bin: Protein biosynthesis > organelle machinery > plastidial ribosome > large ribosomal subunit proteome > component psPSRP5
Species: Cucumis sativus L.
Database: MapMan bin assignment (PLAZA 5.0)
Identifier: 17.7.2.1.32
Parent bin: Protein biosynthesis > organelle machinery > plastidial ribosome > large ribosomal subunit proteome

Genes assigned to this bin (1):
- CsaV3_4G029150
